Glycine biosynthesis in Streptomyces olivochromogenes

Class: Amino-acid biosynthesis. Proteins placed by automatic annotation (unreviewed entries).

Sub-pathway: glycine from L-serine
Step 1 of 1: glycine hydroxymethyltransferase (EC 2.1.2.1). Genes: glyA_1 (SO3561_02871, A0A250VBA2), glyA_2 (SO3561_03257, A0A250VCM2), glyA (SO3561_07270, A0A250VNP6)
  (6R)-5,10-methylene-5,6,7,8-tetrahydrofolate + glycine + H2O = (6S)-5,6,7,8-tetrahydrofolate + L-serine [RHEA:15481]
